# Acarbose and validamycin biosynthesis - Limimaricola variabilis
KEGG pathway lvr00525
Organism: Limimaricola variabilis (Prokaryotes > Bacteria > Alphaproteobacteria > Limimaricola)
The steps and any description are KEGG's general ones. This genome's genes are matched to them by orthology.
Class: Metabolism > Biosynthesis of other secondary metabolites

Reactions
- D-Glucose 1-phosphate => dTDP-glucose. dTTP + D-Glucose 1-phosphate <=> Diphosphate + dTDP-glucose (R02328, EC 2.7.7.24). Catalysed by glucose-1-phosphate thymidylyltransferase: rfbA (T8T21_15860).
- dTDP-glucose => dTDP-4-oxo-6-deoxy-D-glucose. dTDP-glucose <=> dTDP-4-oxo-6-deoxy-D-glucose + H2O (R06513, EC 4.2.1.46). Catalysed by dTDP-glucose 4,6-dehydratase: rfbB (T8T21_15845).
